One subsystem of Hypericibacter-adhaerens (paromita98/RECONSTRUCTION-OF-GENOME-SCALE-METABOLIC-MODEL), a genome-scale metabolic model of Hypericibacter adhaerens: 7 reactions and 19 genes.

reaction | equation | compartment | EC | gene rule | PMID
Pyruvaldehyde:NAD+ oxidoreductase | H2O + NAD + 2-Oxopropanal -> 2 H+ + Pyruvate + NADH | cytosol | 1.2.1.22 | NZ_CP042582_1_1089414_1090823 or NZ_CP042582_1_1991488_1992942 or NZ_CP042582_1_2425901_2427379 or NZ_CP042582_1_2951513_2950020 or NZ_CP042582_1_2965635_2967062 or NZ_CP042582_1_3060313_3058838 or NZ_CP042582_1_3361461_3360064 or NZ_CP042582_1_4032008_4030599 or NZ_CP042582_1_4076537_4075089 or NZ_CP042582_1_5062143_5063585 or NZ_CP042582_1_5118402_5119871 or NZ_CP042582_1_5321976_5320555 or NZ_CP042582_1_5355824_5357293 or NZ_CP042582_1_714560_713142 or NZ_CP042582_1_716219_714801 or NZ_CP042582_1_722173_720722 or NZ_CP042582_1_957143_958567 | -
(S)-lactaldehyde:NAD+ oxidoreductase | H2O + NAD + L-Lactaldehyde -> 2 H+ + NADH + L-Lactate | cytosol | 1.2.1.21 | NZ_CP042582_1_1089414_1090823 or NZ_CP042582_1_1991488_1992942 or NZ_CP042582_1_2425901_2427379 or NZ_CP042582_1_2951513_2950020 or NZ_CP042582_1_2965635_2967062 or NZ_CP042582_1_3060313_3058838 or NZ_CP042582_1_3361461_3360064 or NZ_CP042582_1_4032008_4030599 or NZ_CP042582_1_4076537_4075089 or NZ_CP042582_1_5062143_5063585 or NZ_CP042582_1_5118402_5119871 or NZ_CP042582_1_5321976_5320555 or NZ_CP042582_1_5355824_5357293 or NZ_CP042582_1_714560_713142 or NZ_CP042582_1_716219_714801 or NZ_CP042582_1_722173_720722 or NZ_CP042582_1_957143_958567 | -
L-Rhamnofuranose:NAD+ 1-oxidoreductase | NAD + L-Rhamnofuranose <-> H+ + NADH + L-Rhamno-1,4-lactone | cytosol | 1.1.1.173 | NZ_CP042582_1_4354513_4353545 or NZ_CP042582_1_5476135_5476893 | -
L-rhamno-1,4-lactone lactonohydrolase | H2O + L-Rhamno-1,4-lactone <-> H+ + L-Rhamnonate | cytosol | 3.1.1.65 | - | -
L-Rhamnonate hydro-lyase | L-Rhamnonate -> H2O + 2-Dehydro-3-deoxy-L-rhamnonate | cytosol | 4.2.1.90 | - | -
L-fucose:NAD+ 1-oxidoreductase | NAD + L-Fucose <-> H+ + NADH + L-Fucono-1,5-lactone | cytosol | 1.1.1.173 | NZ_CP042582_1_4354513_4353545 or NZ_CP042582_1_5476135_5476893 | -
L-fuconolactone hydrolase | H2O + L-Fucono-1,5-lactone -> H+ + L-Fuconate | cytosol | 3.1.1.65 | - | -

Subsystem: L-rhamnose degradation II